Organism: Anaerosporobacter mobilis DSM 15930. Proteins placed by automatic annotation (unreviewed entries).

Sub-pathway: L-threonine from L-aspartate
Step 1 of 5: aspartate kinase (EC 2.7.2.4). Genes: SAMN02746066_02163 (A0A1M7J6C8)
  L-aspartate + ATP = 4-phospho-L-aspartate + ADP [RHEA:23776]
Step 3 of 5: homoserine dehydrogenase (EC 1.1.1.3). Genes: SAMN02746066_00206 (A0A1M7EV69), SAMN02746066_02161 (A0A1M7J661)
  L-homoserine + NADP(+) = L-aspartate 4-semialdehyde + NADPH + H(+) [RHEA:15761]

Pathway: L-threonine biosynthesis (amino-acid biosynthesis) in Anaerosporobacter mobilis DSM 15930.
